Organism: Homo sapiens

Components:
1. RNASE1 (Ribonuclease pancreatic, UniProt P07998)
2. SNRPA1 (U2 small nuclear ribonucleoprotein A', UniProt P09661)
3. SUGP1 (SURP and G-patch domain-containing protein 1, UniProt Q8IWZ8)

hu.MAP: huMAP3_07818.1
Evidence: machine learning method evidence used in automatic assertion (ECO:0008004)

Complex: Predicted complex RNASE1-SNRPA1-SUGP1
Complex Portal accession: CPX-25535